Organism: Solanum melongena
Source: EggplantCyc enzyme list, placed on PMN pathways by enzyme name (computationally predicted pathway/genome database)

Reactions in order:
1. 5-phospho-α-D-ribose 1-diphosphate + L-glutamine + H2O => 5-phospho-β-D-ribosylamine + diphosphate + L-glutamate (EC 2.4.2.14)
   enzyme: amidophosphoribosyltransferase, encoded by SME2.5_00175.1_G00019.1, SME2.5_00479.1_G00004.1
2. 5-phospho-β-D-ribosylamine + ATP + glycine => H+ + ADP + phosphate + N1-(5-phospho-β-D-ribosyl)glycinamide (EC 6.3.4.13)
   no enzyme is linked to this step in the database
3. an N10-formyltetrahydrofolate + N1-(5-phospho-β-D-ribosyl)glycinamide => a tetrahydrofolate + N2-formyl-N1-(5-phospho-β-D-ribosyl)glycinamide + H+ (EC 2.1.2.2)
   enzyme: phosphoribosylglycinamide formyltransferase, encoded by SME2.5_00499.1_G00022.1
4. ATP + N2-formyl-N1-(5-phospho-β-D-ribosyl)glycinamide + L-glutamine + H2O => H+ + L-glutamate + ADP + phosphate + 2-(formamido)-N1-(5-phospho-β-D-ribosyl)acetamidine (EC 6.3.5.3)
   enzyme: phosphoribosylformylglycinamide synthetase, encoded by SME2.5_10440.1_G00003.1
5. ATP + 2-(formamido)-N1-(5-phospho-β-D-ribosyl)acetamidine => H+ + ADP + phosphate + 5-amino-1-(5-phospho-β-D-ribosyl)imidazole (EC 6.3.3.1)
   enzyme: phosphoribosylformylglycinamide cyclo-ligase, encoded by SME2.5_27514.1_G00001.1

Genes (5): SME2.5_00175.1_G00019.1, SME2.5_00479.1_G00004.1, SME2.5_00499.1_G00022.1, SME2.5_10440.1_G00003.1, SME2.5_27514.1_G00001.1

The pathway described above is: 5-aminoimidazole ribonucleotide biosynthesis I

Identifier: PWY-6121
Pathway class: 5-Aminoimidazole Ribonucleotide Biosynthesis
Part of: superpathway of purine nucleotides de novo biosynthesis I
Linked pathways: glycine -> glycine biosynthesis I; 5-amino-1-(5-phospho-β-D-ribosyl)imidazole -> inosine-5'-phosphate biosynthesis I
Evidence in the reference record: experimental

Summary (from the reference record of this pathway):
5-amino-1-(5-phospho-β-D-ribosyl)imidazole (AIR) is a key intermediate in the biosynthesis of purine nocleotides and thiamine. It is synthesized from 5-phospho-α-D-ribose 1-diphosphate (PRPP) in 5 steps, catalyzed by the enzymes amidophosphoribosyl transferase, phosphoribosylamine-glycine ligase, phosphoribosylglycinamide formyltransferase, phosphoribosylformylglycinamide synthetase and phosphoribosylformylglycinamide cyclo-ligase. The pathway is highly conserved among organisms, but its regulation and the organization of the genes encoding the enzymes vary. Regulation of the pathway has been well studied in microbes such as Escherichia coli, Bacillus subtilis and Saccharomyces cerevisiae, but little is known about its regulation in higher eukaryotes [PMID 8938402]. Some organisms, such as the mycoplasmas, do not biosynthesize purine and pyrimidine bases de novo and must rely on salvage pathways [PMID 11737647].
